Dimethylallyl diphosphate biosynthesis in Gongylonema pulchrum

Class: Isoprenoid biosynthesis. Proteins placed by automatic annotation (unreviewed entries).

Sub-pathway: dimethylallyl diphosphate from isopentenyl diphosphate
Step 1 of 1: isopentenyl-diphosphate Delta-isomerase (EC 5.3.3.2). Genes: GPUH_LOCUS11121 (A0A183DQY0)
  isopentenyl diphosphate = dimethylallyl diphosphate [RHEA:23284]
